L-tryptophan biosynthesis in Paraurantiacibacter namhicola

Class: Amino-acid biosynthesis. Proteins placed by automatic annotation (unreviewed entries).

Sub-pathway: L-tryptophan from chorismate
Step 1 of 5: anthranilate synthase (EC 4.1.3.27). Genes: trpE (A6F65_01769, A0A1C7D9C1)
  chorismate + L-glutamine = anthranilate + pyruvate + L-glutamate + H(+) [RHEA:21732]
Step 2 of 5: anthranilate phosphoribosyltransferase (EC 2.4.2.18). Genes: trpD (A6F65_01774, A0A1C7D9A5)
  N-(5-phospho-beta-D-ribosyl)anthranilate + diphosphate = 5-phospho-alpha-D-ribose 1-diphosphate + anthranilate [RHEA:11768]
Step 3 of 5: phosphoribosylanthranilate isomerase (EC 5.3.1.24). Genes: trpF (A6F65_01430, A0A1C7D8G4)
  N-(5-phospho-beta-D-ribosyl)anthranilate = 1-(2-carboxyphenylamino)-1-deoxy-D-ribulose 5-phosphate [RHEA:21540]
Step 4 of 5: indole-3-glycerol-phosphate synthase (EC 4.1.1.48). Genes: trpC (A6F65_01775, A0A1C7D9B1)
  1-(2-carboxyphenylamino)-1-deoxy-D-ribulose 5-phosphate + H(+) = (1S,2R)-1-C-(indol-3-yl)glycerol 3-phosphate + CO2 + H2O [RHEA:23476]
Step 5 of 5: tryptophan synthase (EC 4.2.1.20). Genes: trpB (A6F65_01429, A0A1C7D8D1), trpA (A6F65_01427, A0A1C7D8P7)
  (1S,2R)-1-C-(indol-3-yl)glycerol 3-phosphate + L-serine = D-glyceraldehyde 3-phosphate + L-tryptophan + H2O [RHEA:10532]
